Pathway: Aminoacyl-tRNA biosynthesis - Mycobacterium paraterrae
KEGG pathway mpaa00970
Organism: Mycobacterium paraterrae (Prokaryotes > Bacteria > Actinomycetota > Mycobacterium)
The steps and any description are KEGG's general ones. This genome's genes are matched to them by orthology.
Class: Genetic Information Processing > Translation

[Reactions]
L-Tyrosine => L-Tyrosyl-tRNA(Tyr). ATP + L-Tyrosine + tRNA(Tyr) <=> AMP + Diphosphate + L-Tyrosyl-tRNA(Tyr) (R02918, EC 6.1.1.1). Catalysed by tyrosyl-tRNA synthetase: tyrS (MKK62_11685).
L-Alanine => L-Alanyl-tRNA. ATP + L-Alanine + tRNA(Ala) <=> AMP + Diphosphate + L-Alanyl-tRNA (R03038, EC 6.1.1.7). Catalysed by alanyl-tRNA synthetase: alaS (MKK62_14430).
L-Arginine => L-Arginyl-tRNA(Arg). ATP + L-Arginine + tRNA(Arg) <=> AMP + Diphosphate + L-Arginyl-tRNA(Arg) (R03646, EC 6.1.1.19). Catalysed by arginyl-tRNA synthetase: argS (MKK62_07210).
L-Asparaginyl-tRNA(Asn) => L-Aspartyl-tRNA(Asn). L-Asparaginyl-tRNA(Asn) + L-Glutamate + Orthophosphate + ADP <=> L-Aspartyl-tRNA(Asn) + L-Glutamine + ATP + H2O (R04212, EC 6.3.5.6). Catalysed by aspartyl-tRNA(Asn)/glutamyl-tRNA(Gln) amidotransferase subunit A: gatA (MKK62_16635); aspartyl-tRNA(Asn)/glutamyl-tRNA(Gln) amidotransferase subunit B: gatB (MKK62_16620); aspartyl-tRNA(Asn)/glutamyl-tRNA(Gln) amidotransferase subunit C: gatC (MKK62_16640).
L-Cysteine => L-Cysteinyl-tRNA(Cys). ATP + L-Cysteine + tRNA(Cys) <=> AMP + Diphosphate + L-Cysteinyl-tRNA(Cys) (R03650, EC 6.1.1.16). Catalysed by cysteinyl-tRNA synthetase: cysS (MKK62_02320).
Glutaminyl-tRNA => L-Glutamyl-tRNA(Gln). Glutaminyl-tRNA + L-Glutamate + Orthophosphate + ADP <=> L-Glutamyl-tRNA(Gln) + L-Glutamine + ATP + H2O (R03905, EC 6.3.5.7). Catalysed by aspartyl-tRNA(Asn)/glutamyl-tRNA(Gln) amidotransferase subunit A: gatA; aspartyl-tRNA(Asn)/glutamyl-tRNA(Gln) amidotransferase subunit B: gatB; aspartyl-tRNA(Asn)/glutamyl-tRNA(Gln) amidotransferase subunit C: gatC.
Glycine => Glycyl-tRNA(Gly). ATP + Glycine + tRNA(Gly) <=> AMP + Diphosphate + Glycyl-tRNA(Gly) (R03654, EC 6.1.1.14). Catalysed by glycyl-tRNA synthetase: MKK62_09045.
L-Histidine => L-Histidyl-tRNA(His). ATP + L-Histidine + tRNA(His) <=> AMP + Diphosphate + L-Histidyl-tRNA(His) (R03655, EC 6.1.1.21). Catalysed by histidyl-tRNA synthetase: hisS (MKK62_14585).
L-Isoleucine => L-Isoleucyl-tRNA(Ile). ATP + L-Isoleucine + tRNA(Ile) <=> AMP + Diphosphate + L-Isoleucyl-tRNA(Ile) (R03656, EC 6.1.1.5). Catalysed by isoleucyl-tRNA synthetase: ileS (MKK62_13510).
L-Leucine => L-Leucyl-tRNA. ATP + L-Leucine + tRNA(Leu) <=> AMP + Diphosphate + L-Leucyl-tRNA (R03657, EC 6.1.1.4). Catalysed by leucyl-tRNA synthetase: leuS (MKK62_26215).
L-Lysine => L-Lysyl-tRNA. ATP + L-Lysine + tRNA(Lys) <=> AMP + Diphosphate + L-Lysyl-tRNA (R03658, EC 6.1.1.6). Catalysed by lysyl-tRNA synthetase, class II: lysS (MKK62_02235), lysX (MKK62_11545).
L-Methionine => L-Methionyl-tRNA. ATP + L-Methionine + tRNA(Met) <=> AMP + Diphosphate + L-Methionyl-tRNA (R03659, EC 6.1.1.10). Catalysed by methionyl-tRNA synthetase: metG (MKK62_05020).
L-Methionyl-tRNA + 10-Formyltetrahydrofolate <=> Tetrahydrofolate + N-Formylmethionyl-tRNA (R03940, EC 2.1.2.9). Catalysed by methionyl-tRNA formyltransferase: fmt (MKK62_14125).
L-Phenylalanine => L-Phenylalanyl-tRNA(Phe). ATP + L-Phenylalanine + tRNA(Phe) <=> AMP + Diphosphate + L-Phenylalanyl-tRNA(Phe) (R03660, EC 6.1.1.20). Catalysed by phenylalanyl-tRNA synthetase alpha chain: pheS (MKK62_11595); phenylalanyl-tRNA synthetase beta chain: pheT (MKK62_11600).
L-Proline => L-Prolyl-tRNA(Pro). ATP + L-Proline + tRNA(Pro) <=> AMP + Diphosphate + L-Prolyl-tRNA(Pro) (R03661, EC 6.1.1.15). Catalysed by prolyl-tRNA synthetase: MKK62_15855.
L-Serine => L-Seryl-tRNA(Ser). ATP + L-Serine + tRNA(Ser) <=> AMP + Diphosphate + L-Seryl-tRNA(Ser) (R03662, EC 6.1.1.11). Catalysed by seryl-tRNA synthetase: serS (MKK62_00350).
L-Threonine => L-Threonyl-tRNA(Thr). ATP + L-Threonine + tRNA(Thr) <=> AMP + Diphosphate + L-Threonyl-tRNA(Thr) (R03663, EC 6.1.1.3). Catalysed by threonyl-tRNA synthetase: thrS (MKK62_14805).
L-Tryptophan => L-Tryptophanyl-tRNA(Trp). ATP + L-Tryptophan + tRNA(Trp) <=> AMP + Diphosphate + L-Tryptophanyl-tRNA(Trp) (R03664, EC 6.1.1.2). Catalysed by tryptophanyl-tRNA synthetase: trpS (MKK62_19065).
L-Valine => L-Valyl-tRNA(Val). ATP + L-Valine + tRNA(Val) <=> AMP + Diphosphate + L-Valyl-tRNA(Val) (R03665, EC 6.1.1.9). Catalysed by valyl-tRNA synthetase: MKK62_08355.
L-Aspartate => L-Aspartyl-tRNA(Asp). tRNA(Asp) + L-Aspartate + ATP <=> L-Aspartyl-tRNA(Asp) + Diphosphate + AMP (R05577, EC 6.1.1.12). Catalysed by aspartyl-tRNA synthetase: aspS (MKK62_14505).
L-Glutamate => L-Glutamyl-tRNA(Glu). tRNA(Glu) + L-Glutamate + ATP <=> L-Glutamyl-tRNA(Glu) + Diphosphate + AMP (R05578, EC 6.1.1.17). Catalysed by glutamyl-tRNA synthetase: MKK62_17200.
L-Serine => L-Seryl-tRNA(Sec). ATP + L-Serine + tRNA(Sec) <=> AMP + Diphosphate + L-Seryl-tRNA(Sec) (R08218, EC 6.1.1.11). Catalysed by seryl-tRNA synthetase: serS.
L-Seryl-tRNA(Sec) => L-Selenocysteinyl-tRNA(Sec). L-Seryl-tRNA(Sec) + Selenophosphoric acid <=> L-Selenocysteinyl-tRNA(Sec) + Orthophosphate (R08219, EC 2.9.1.1). Catalysed by L-seryl-tRNA(Ser) seleniumtransferase: selA (MKK62_24640).

[Other genes on the map]
MKK62_00045: tRNA-Ala [K14218]
MKK62_04805: tRNA-Ala [K14218]
MKK62_17160: tRNA-Ala [K14218]
MKK62_00650: tRNA-Arg [K14219]
MKK62_04375: tRNA-Arg [K14219]
MKK62_07205: tRNA-Arg [K14219]
MKK62_08125: tRNA-Arg [K14219]
MKK62_09085: tRNA-Asn [K14220]
MKK62_03405: tRNA-Asp [K14221]
MKK62_04065: tRNA-Cys [K14222]
MKK62_14900: tRNA-Cys [K14222]
MKK62_05315: tRNA-Gln [K14223]
MKK62_16465: tRNA-Gln [K14223]
MKK62_03400: tRNA-Glu [K14224]
MKK62_16460: tRNA-Glu [K14224]
MKK62_08280: tRNA-Gly [K14225]
MKK62_14895: tRNA-Gly [K14225]
MKK62_22530: tRNA-Gly [K14225]
MKK62_08055: tRNA-His [K14226]
MKK62_00040: tRNA-Ile [K14227]
MKK62_00125: tRNA-Leu [K14228]
MKK62_05450: tRNA-Leu [K14228]
MKK62_07480: tRNA-Leu [K14228]
MKK62_10950: tRNA-Leu [K14228]
MKK62_11410: tRNA-Leu [K14228]
MKK62_03395: tRNA-Lys [K14229]
MKK62_08040: tRNA-Lys [K14229]
MKK62_09305: tRNA-Ile [K14230]
MKK62_18205: tRNA-Met [K14230]
MKK62_20405: tRNA-Met [K14230]
MKK62_03410: tRNA-Phe [K14231]
MKK62_01785: tRNA-Pro [K14232]
MKK62_08285: tRNA-Pro [K14232]
MKK62_11825: tRNA-Pro [K14232]
MKK62_00575: tRNA-Ser [K14233]
MKK62_00645: tRNA-Ser [K14233]
MKK62_00865: tRNA-Ser [K14233]
MKK62_00985: tRNA-Ser [K14233]
MKK62_02050: tRNA-Thr [K14234]
MKK62_02960: tRNA-Thr [K14234]
MKK62_20410: tRNA-Thr [K14234]
MKK62_20380: tRNA-Trp [K14235]
MKK62_20870: tRNA-Tyr [K14236]
MKK62_10100: tRNA-Val [K14237]
MKK62_14890: tRNA-Val [K14237]
MKK62_14905: tRNA-Val [K14237]
MKK62_24645: tRNA-Sec [K14238]
